# RNA processing > RNA export > TREX/THO ribonucleoparticle (RNP) trafficking complex > THO subcomplex > component THOC3/Tex1

Organism: Marchantia polymorpha
Source: MapMan bin assignment (MapMan store resource 538)

Genes assigned to this bin (1):
- mapoly0049s0058

Identifier: 16.3.2.1.3
Parent bin: RNA processing > RNA export > TREX/THO ribonucleoparticle (RNP) trafficking complex > THO subcomplex
